# Manes.02G058900 targets

Organism: Manihot esculenta
Source: PlantRegMap
Method: promoter scan with the factor's binding motif, no further support

Genes with the motif in their promoter (234):
Manes.02G012200, Manes.12G113600, Manes.14G147200, Manes.02G110400, Manes.12G043200, Manes.12G042800, Manes.17G024000, Manes.12G071500, Manes.13G042900, Manes.08G114400, Manes.07G052200, Manes.04G078000, Manes.14G007000, Manes.01G215900, Manes.06G039100, Manes.14G018700, Manes.17G069700, Manes.07G020000, Manes.11G027600, Manes.10G101300, Manes.16G053900, Manes.01G067300, Manes.04G110200, Manes.03G184000, Manes.02G085100,
Manes.04G089400, Manes.14G025500, Manes.07G056100, Manes.12G134000, Manes.02G043800, Manes.11G136800, Manes.01G086700, Manes.01G102500, Manes.04G022200, Manes.02G181900, Manes.11G156800, Manes.09G007300, Manes.08G025600, Manes.S094800, Manes.01G123200, Manes.07G020500, Manes.10G044300, Manes.10G102600, Manes.08G036800, Manes.16G083600, Manes.06G157200, Manes.06G150400, Manes.08G119100, Manes.02G156600, Manes.01G208000,
Manes.13G023200, Manes.03G047900, Manes.S023200, Manes.03G163200, Manes.17G007400, Manes.04G123200, Manes.13G117400, Manes.10G062700, Manes.06G104400, Manes.S001900, Manes.15G104300, Manes.03G152900, Manes.09G130900, Manes.06G146100, Manes.03G032100, Manes.01G033800, Manes.08G053100, Manes.03G195100, Manes.13G037700, Manes.14G019900, Manes.06G127200, Manes.05G000300, Manes.08G011200, Manes.05G071500, Manes.04G035500,
Manes.15G095800, Manes.14G015200, Manes.06G123200, Manes.02G129100, Manes.13G132400, Manes.08G124900, Manes.09G032000, Manes.16G137300, Manes.08G030100, Manes.02G035900, Manes.09G106900, Manes.02G078100, Manes.06G112000, Manes.14G147900, Manes.16G026500, Manes.01G077400, Manes.14G102500, Manes.01G128000, Manes.16G033100, Manes.15G132700, Manes.S010100, Manes.18G090400, Manes.05G199600, Manes.15G153300, Manes.01G202500,
Manes.S025900, Manes.12G093500, Manes.17G071300, Manes.09G115500, Manes.05G015300, Manes.03G184100, Manes.02G128900, Manes.15G163300, Manes.12G104300, Manes.01G036500, Manes.17G075800, Manes.10G149500, Manes.03G187800, Manes.16G033600, Manes.01G197500, Manes.04G121900, Manes.05G012300, Manes.01G073400, Manes.12G024300, Manes.04G119100, Manes.03G009000, Manes.11G091400, Manes.03G116000, Manes.15G085100, Manes.15G087600,
Manes.05G207000, Manes.03G162900, Manes.10G066000, Manes.05G052100, Manes.17G072900, Manes.08G074900, Manes.12G138300, Manes.07G020700, Manes.02G084100, Manes.18G029800, Manes.04G049800, Manes.10G018100, Manes.02G072600, Manes.05G191500, Manes.11G080200, Manes.06G018100, Manes.02G025400, Manes.12G113100, Manes.07G031300, Manes.02G224800, Manes.05G164300, Manes.02G144300, Manes.08G128000, Manes.03G164700, Manes.10G153500,
Manes.17G063000, Manes.04G022900, Manes.08G133700, Manes.09G127000, Manes.02G156800, Manes.06G037600, Manes.05G041400, Manes.03G184200, Manes.15G162200, Manes.10G003300, Manes.04G093100, Manes.06G052200, Manes.15G178200, Manes.13G068900, Manes.03G001600, Manes.12G101300, Manes.07G076000, Manes.08G116300, Manes.18G006100, Manes.13G051700, Manes.07G140900, Manes.13G037100, Manes.10G053400, Manes.04G126800, Manes.12G085000,
Manes.09G004800, Manes.06G072900, Manes.07G069100, Manes.02G160700, Manes.04G011100, Manes.05G177800, Manes.04G135700, Manes.18G045400, Manes.09G161100, Manes.09G161400, Manes.06G111900, Manes.01G044800, Manes.03G038700, Manes.05G199700, Manes.08G033500, Manes.15G072900, Manes.14G133500, Manes.07G087500, Manes.15G162900, Manes.06G068500, Manes.12G135600, Manes.15G056800, Manes.17G014500, Manes.09G026900, Manes.08G129000,
Manes.05G082300, Manes.01G073300, Manes.S022300, Manes.17G000300, Manes.01G127700, Manes.12G117500, Manes.04G082900, Manes.04G124800, Manes.08G080200, Manes.S017100, Manes.02G092000, Manes.01G168500, Manes.14G071200, Manes.05G039800, Manes.04G067700, Manes.09G129200, Manes.02G142600, Manes.11G088900, Manes.18G047200, Manes.01G198100, Manes.18G041800, Manes.09G129100, Manes.03G181300, Manes.13G115700, Manes.03G107300,
Manes.09G102100, Manes.13G124500, Manes.03G116400, Manes.16G097400, Manes.05G036600, Manes.12G072700, Manes.07G100400, Manes.16G079000, Manes.09G161200
